Wybutosine-tRNA(Phe) biosynthesis in Balaenoptera acutorostrata

Class: tRNA modification. Proteins placed by automatic annotation (unreviewed entries).

Member: tRNA 4-demethylwyosine synthase (AdoMet-dependent) (EC 4.1.3.44). Genes: LOC103017871 (A0A384AH68)
  N(1)-methylguanosine(37) in tRNA(Phe) + pyruvate + S-adenosyl-L-methionine = 4-demethylwyosine(37) in tRNA(Phe) + 5'-deoxyadenosine + L-methionine + CO2 + H2O [RHEA:36347]
Member: tRNA(Phe) 7-[(3-amino-3-carboxypropyl)-4-demethylwyosine(37)-N(4)]-methyltransferase (EC 2.1.1.282). Genes: TYW3 (A0A384A6K9)
  4-demethyl-7-[(3S)-3-amino-3-carboxypropyl]wyosine(37) in tRNA(Phe) + S-adenosyl-L-methionine = 7-[(3S)-3-amino-3-carboxypropyl]wyosine(37) in tRNA(Phe) + S-adenosyl-L-homocysteine + H(+) [RHEA:36635]
Member: tRNA(Phe) {7-[3-amino-3-(methoxycarbonyl)propyl]wyosine(37)-N}-methoxycarbonyltransferase (EC 2.3.1.231); tRNA(Phe) [7-(3-amino-3-carboxypropyl)wyosine(37)-O]-methyltransferase (EC 2.1.1.290). Genes: LCMT2 (A0A383ZEY6)
  7-[(3S)-(3-amino-3-methoxycarbonyl)propyl]wyosine(37) in tRNA(Phe) + S-adenosyl-L-methionine + CO2 = wybutosine(37) in tRNA(Phe) + S-adenosyl-L-homocysteine + 2 H(+) [RHEA:37119]
  7-[(3S)-3-amino-3-carboxypropyl]wyosine(37) in tRNA(Phe) + S-adenosyl-L-methionine = 7-[(3S)-(3-amino-3-methoxycarbonyl)propyl]wyosine(37) in tRNA(Phe) + S-adenosyl-L-homocysteine [RHEA:36903]
